Organism: Cellulosimicrobium protaetiae. Proteins placed by automatic annotation (unreviewed entries).

Member: enoyl-[acyl-carrier-protein] reductase (NADH) (EC 1.3.1.9). Genes: fabI (FIC82_010645, A0A6M5UH40)
  a 2,3-saturated acyl-[ACP] + NAD(+) = a (2E)-enoyl-[ACP] + NADH + H(+) [RHEA:10240]

Pathway: mycolic acid biosynthesis (lipid metabolism) in Cellulosimicrobium protaetiae.
